Organism: Ostreococcus lucimarinus
Source: OlucimarinusCyc enzyme list, placed on PMN pathways by enzyme name (computationally predicted pathway/genome database)

Reactions in order:
1. H+ + AMP + H2O => IMP + ammonium (EC 3.5.4.17, 3.5.4.6)
   enzyme: AMP deaminase, encoded by E_GWEUK.2.70.1
2. IMP + H2O + NAD+ <=> XMP + NADH + H+ (EC 1.1.1.205)
   enzyme: inosine 5'-monophosphate dehydrogenase, encoded by EUGENE.1900010025, EUGENE.0500010333, EUGENE1.1.0200012540, GENEWISE_EXT.C_CHR_20585
3. XMP + H2O => xanthosine + phosphate (EC 3.1.3.5)
   no enzyme is linked to this step in the database
4. xanthosine + H2O => D-ribofuranose + xanthine (EC 3.2.2.1)
   no enzyme is linked to this step in the database
5. IMP + H2O => inosine + phosphate (EC 3.1.3.99, 3.1.3.5)
   enzyme: inosine-5'-phosphate phosphohydrolase, encoded by GWEUK.6.277.1
   follows step 1
6. inosine + H2O => D-ribofuranose + hypoxanthine (EC 3.2.2.2)
   enzyme: inosine nucleosidase, encoded by E_GWEUK.5.320.1
7. hypoxanthine + NAD+ + H2O => xanthine + NADH + H+ (EC 1.17.1.4)
   no enzyme is linked to this step in the database
8. xanthine + NAD+ + H2O <=> urate + NADH + H+ (EC 1.17.1.4)
   no enzyme is linked to this step in the database
   follows step 4

Genes (7): E_GWEUK.2.70.1, EUGENE.1900010025, EUGENE.0500010333, EUGENE1.1.0200012540, GENEWISE_EXT.C_CHR_20585, GWEUK.6.277.1, E_GWEUK.5.320.1

Pathway name: adenosine nucleotides degradation I

Identifier: PWY-6596
Synonyms: purine nucleotide catabolism
Pathway class: Adenosine Nucleotide Degradation
Part of: purine nucleotides degradation I (plants)
Evidence in the reference record: computational

Summary (from the reference record of this pathway):
General Background The distinction between nucleoside degradation and salvage is not always straight forward. A general rule is that degradation pathways start with the nucleotide forms and convert them to simpler forms, eventually leading to complete mineralization, while salvage pathways start with either the nucleoside or the free base form, and convert those to the nucleotide forms. Nucleotide recycling is achieved by a combination of both types - a nucleotide is partially degraded via a degradation pathway, but the products are shuttled into a salvage pathway rather then towrds complete mineralization. About This Pathway In most plants, purine nucleotides are completely degraded to CO2 and ammonia via the ureides S-allantoin and allantoate. This degradation proceeds via the intermediates xanthine and urate. The initial step of AMP degradation is the conversion of AMP to IMP, which is converted to xanthine in two alternative routes, via xanthosine or hypoxanthine. The product of this pathway, urate, is converted to to S-allantoin as described in urate degradation to allantoin. The plant pathway is very similar to that found in mammals. However, mammals do not have the enzyme guanosine deaminase (EC 3.5.4.15) [PMID 14725335] (see purine nucleotides degradation II (aerobic)).
